L-lysine biosynthesis via DAP pathway in Suipraeoptans intestinalis

Class: Amino-acid biosynthesis. Proteins placed by automatic annotation (unreviewed entries).

Sub-pathway: (S)-tetrahydrodipicolinate from L-aspartate
Step 1 of 4: aspartate kinase (EC 2.7.2.4). Genes: FYJ34_00970 (A0A6N7UYH8)
  L-aspartate + ATP = 4-phospho-L-aspartate + ADP [RHEA:23776]
Step 3 of 4: 4-hydroxy-tetrahydrodipicolinate synthase (EC 4.3.3.7). Genes: dapA (FYJ34_09245, A0A6N7V1I1)
  L-aspartate 4-semialdehyde + pyruvate = (2S,4S)-4-hydroxy-2,3,4,5-tetrahydrodipicolinate + H2O + H(+) [RHEA:34171]
Step 4 of 4: 4-hydroxy-tetrahydrodipicolinate reductase (EC 1.17.1.8). Genes: dapB (FYJ34_02240, A0A6N7UZ54), dapB (FYJ34_09250, A0A6N7V3F4)
  (S)-2,3,4,5-tetrahydrodipicolinate + NADP(+) + H2O = (2S,4S)-4-hydroxy-2,3,4,5-tetrahydrodipicolinate + NADPH + H(+) [RHEA:35331]
  (S)-2,3,4,5-tetrahydrodipicolinate + NAD(+) + H2O = (2S,4S)-4-hydroxy-2,3,4,5-tetrahydrodipicolinate + NADH + H(+) [RHEA:35323]

Sub-pathway: LL-2,6-diaminopimelate from (S)-tetrahydrodipicolinate (aminotransferase route)
Step 1 of 1: LL-diaminopimelate aminotransferase (EC 2.6.1.83). Genes: dapL (FYJ34_03610, A0A6N7UZQ5)
  (2S,6S)-2,6-diaminopimelate + 2-oxoglutarate = (S)-2,3,4,5-tetrahydrodipicolinate + L-glutamate + H2O + H(+) [RHEA:23988]

Not placed at a step:
Other members. Genes: asd (FYJ34_01805, A0A6N7UZM7)
